Organism: Oryza sativa Kitaake
Source: MapMan bin assignment (PLAZA 5.0)

Genes assigned to this bin (1):
- OsKitaake01g415800

MapMan bin: Amino acid metabolism > biosynthesis > shikimate family > phenylalanine and tyrosine > prephenate aminotransferase (PPA-AT)
Identifier: 4.1.5.2.2
Parent bin: Amino acid metabolism > biosynthesis > shikimate family > phenylalanine and tyrosine
